Propanoate degradation in Rhodanobacter thiooxydans

Class: Organic acid metabolism. Proteins placed by automatic annotation (unreviewed entries).

Member: aconitate hydratase (EC 4.2.1.3); 2-methylcitrate dehydratase (EC 4.2.1.79). Genes: prpD (RHOFW104T7_03835, A0A154QC76)
  citrate = D-threo-isocitrate [RHEA:10336]
  (2S,3S)-2-methylcitrate = 2-methyl-cis-aconitate + H2O [RHEA:17725]
Member: methylisocitrate lyase (EC 4.1.3.30). Genes: prpB (RHOFW104T7_03820, A0A154QC91)
  (2S,3R)-3-hydroxybutane-1,2,3-tricarboxylate = pyruvate + succinate [RHEA:16809]
